Heme synthesis in Panthera pardus
Subsystem of 9691 (GEMsforTrophicLevels), a genome-scale metabolic model of Panthera pardus. It holds 4 reactions and 2 genes.

1. Protoporphyrinogen Oxidase, Mitochondrial (PPPGOm), EC 1.3.3.4
   3 O2 + 2 protoporphyrinogen IX => 6 H2O + 2 protoporphyrin  (mitochondria)
   Genes: PPOX
   Evidence: PMID 8771201

2. Ferrochelatase, Mitochondrial (FCLTm), EC 4.99.1.1
   Fe2+ + protoporphyrin => 2 H+ + heme  (mitochondria)
   Genes: FECH
   Evidence: PMID 7983009

3. Protoporphyrinogen Oxidase (Aerobic) (PPPGOc)
   1.5 O2 + protoporphyrinogen IX => 3 H2O + protoporphyrin  (cytosol)
   Evidence: PMID 21749716

4. Ferrochelatase, Cytosol (FCLTc)
   Fe2+ + protoporphyrin => 2 H+ + heme  (cytosol)
   Evidence: PMID 21749716

Genes: FECH, PPOX